Organism: Arabidopsis thaliana
Source: PlantRegMap

Targets from ChIP-seq or literature (1):
LEC1

Regulon: MYB115 targets
Transcription factor gene: AT5G40360
